Protein lipoylation via endogenous pathway in Alistipes timonensis JC136

Class: Protein modification. Proteins placed by automatic annotation (unreviewed entries).

Sub-pathway: protein N(6)-(lipoyl)lysine from octanoyl-[acyl-carrier-protein]
Step 1 of 2: lipoyl(octanoyl) transferase (EC 2.3.1.181). Genes: lipB (SAMN05444145_10412, A0A1H4BQN9)
  octanoyl-[ACP] + L-lysyl-[protein] = N(6)-octanoyl-L-lysyl-[protein] + holo-[ACP] + H(+) [RHEA:17665]
Step 2 of 2: lipoyl synthase (EC 2.8.1.8). Genes: lipA (SAMN05444145_10413, A0A1H4BQZ1)
  [[Fe-S] cluster scaffold protein carrying a second [4Fe-4S](2+) cluster] + N(6)-octanoyl-L-lysyl-[protein] + 2 oxidized [2Fe-2S]-[ferredoxin] + 2 S-adenosyl-L-methionine + 4 H(+) = [[Fe-S] cluster scaffold protein] + N(6)-[(R)-dihydrolipoyl]-L-lysyl-[protein] + 4 Fe(3+) + 2 hydrogen sulfide + 2 5'-deoxyadenosine + 2 L-methionine + 2 reduced [2Fe-2S]-[ferredoxin] [RHEA:16585]
